Organism: Leucocoprinus leucothites. Proteins placed by automatic annotation (unreviewed entries).

Sub-pathway: UDP-alpha-D-xylose from UDP-alpha-D-glucuronate
Step 1 of 1: UDP-glucuronate decarboxylase (EC 4.1.1.35). Genes: D9756_000595 (A0A8H5GF19)
  UDP-alpha-D-glucuronate + H(+) = UDP-alpha-D-xylose + CO2 [RHEA:23916]

Pathway: UDP-alpha-D-xylose biosynthesis (nucleotide-sugar biosynthesis) in Leucocoprinus leucothites.
